Pathway: Carbon fixation pathways in prokaryotes - Microbacterium oleivorans
KEGG pathway moo00720
Organism: Microbacterium oleivorans (Prokaryotes > Bacteria > Actinomycetota > Microbacterium)
Projected from a reference pathway through KEGG orthologs, so not all of it need apply to this organism.
Class: Metabolism > Energy metabolism

Phosphate acetyltransferase-acetate kinase pathway, acetyl-CoA => acetate (module M00579, complete in this genome):
(1) Acetyl-CoA <=> Acetyl phosphate. Acetyl-CoA + Orthophosphate <=> CoA + Acetyl phosphate (R00230, EC 2.3.1.8). Catalysed by phosphate acetyltransferase: pta (BWL13_00753).
(2) Acetyl phosphate <=> Acetate. ATP + Acetate <=> ADP + Acetyl phosphate (R00315, EC 2.7.2.1). Catalysed by acetate kinase: ackA (BWL13_00754).

Reductive citrate cycle (Arnon-Buchanan cycle) (module M00173, partly present):
(1) Acetyl-CoA => Pyruvate. Reaction R01196 or R10866. No gene is listed for this step.
(2) Pyruvate => Phosphoenolpyruvate. Reaction R00199 or R00206. No gene is listed for this step.
(3) Phosphoenolpyruvate => Oxaloacetate. Orthophosphate + Oxaloacetate <=> H2O + Phosphoenolpyruvate + CO2 (R00345, EC 4.1.1.31). Catalysed by phosphoenolpyruvate carboxylase: ppc (BWL13_01794).
- Alternative to steps 2-3: Pyruvate => Oxaloacetate. ATP + Pyruvate + HCO3- <=> ADP + Orthophosphate + Oxaloacetate (R00344, EC 6.4.1.1). Catalysed by pyruvate carboxylase: cfiB (BWL13_01027).
(4) Oxaloacetate => (S)-Malate. Reaction R00342. No gene is listed for this step.
(5) (S)-Malate <=> Fumarate. (S)-Malate <=> Fumarate + H2O (R01082, EC 4.2.1.2). Catalysed by fumarate hydratase, class II: fumC (BWL13_01766).
(6) Fumarate <=> Succinate. Quinone + Succinate <=> Hydroquinone + Fumarate (R02164, EC 1.3.5.1). Catalysed by succinate dehydrogenase flavoprotein subunit: sdhA (BWL13_02244); succinate dehydrogenase iron-sulfur subunit: sdhB (BWL13_02245); succinate dehydrogenase cytochrome b subunit: sdhC (BWL13_02242); succinate dehydrogenase membrane anchor subunit: BWL13_02243.
(7) Succinate => Succinyl-CoA. ATP + Succinate + CoA <=> ADP + Orthophosphate + Succinyl-CoA (R00405, EC 6.2.1.5). Catalysed by succinyl-CoA synthetase alpha subunit: sucD (BWL13_02358); succinyl-CoA synthetase beta subunit: sucC (BWL13_02359).
(8) Succinyl-CoA => 2-Oxoglutarate. Reaction R01197. No gene is listed for this step.
(9) 2-Oxoglutarate => Isocitrate. Isocitrate + NADP+ <=> 2-Oxoglutarate + CO2 + NADPH + H+ (R00267, EC 1.1.1.42). Catalysed by isocitrate dehydrogenase: icd (BWL13_02327).
(10) Isocitrate => cis-Aconitate. Isocitrate <=> cis-Aconitate + H2O (R01900, EC 4.2.1.3). Catalysed by aconitate hydratase: acnA (BWL13_01343).
(11) cis-Aconitate => Citrate. Citrate <=> cis-Aconitate + H2O (R01325, EC 4.2.1.3). Catalysed by aconitate hydratase: acnA.
(12) Citrate => (3S)-Citryl-CoA. Reaction R01322. No gene is listed for this step.
(13) (3S)-Citryl-CoA => Oxaloacetate + Acetyl-CoA. Reaction R00354. No gene is listed for this step.

Further reactions:
- Acetoacetyl-CoA => Acetyl-CoA. 2 Acetyl-CoA <=> CoA + Acetoacetyl-CoA (R00238, EC 2.3.1.9). Catalysed by acetyl-CoA C-acetyltransferase: BWL13_01591, bktB (BWL13_02552).
- 10-Formyltetrahydrofolate => 5,10-Methenyltetrahydrofolate. 5,10-Methenyltetrahydrofolate + H2O <=> 10-Formyltetrahydrofolate + H+ (R01655, EC 3.5.4.9). Catalysed by methylenetetrahydrofolate dehydrogenase (NADP+) / methenyltetrahydrofolate cyclohydrolase: folD (BWL13_02312).
- 5,10-Methenyltetrahydrofolate => 5,10-Methylenetetrahydrofolate. 5,10-Methylenetetrahydrofolate + NADP+ <=> 5,10-Methenyltetrahydrofolate + NADPH (R01220, EC 1.5.1.5). Catalysed by methylenetetrahydrofolate dehydrogenase (NADP+) / methenyltetrahydrofolate cyclohydrolase: folD.
- 5,10-Methylenetetrahydrofolate => 5-Methyltetrahydrofolate. 5-Methyltetrahydrofolate + NAD+ <=> 5,10-Methylenetetrahydrofolate + NADH + H+ (R07168, EC 1.5.1.54). Catalysed by methylenetetrahydrofolate reductase (NADH): metF (BWL13_00945).
- Acetate => Acetyl-CoA. ATP + Acetate + CoA <=> AMP + Diphosphate + Acetyl-CoA (R00235, EC 6.2.1.1). Catalysed by acetyl-CoA synthetase: acsA_2 (BWL13_01411), acsA_1 (BWL13_00779).

Modules complete in this genome:
- Phosphate acetyltransferase-acetate kinase pathway, acetyl-CoA => acetate (M00579)
